Protein ubiquitination in Zygotorulaspora mrakii

Class: Protein modification. Proteins placed by automatic annotation (unreviewed entries).

Other members. Genes: HG535_0A07350 (A0A7H9AX24), HG535_0A08270 (A0A7H9AX75), HG535_0A05530 (A0A7H9AYG4), HG535_0B06630 (A0A7H9AZJ6), HG535_0B03310 (A0A7H9B0H9), HG535_0C03500 (A0A7H9B0J8), HG535_0C05140 (A0A7H9B0L0), HG535_0D01420 (A0A7H9B221), HG535_0D05430 (A0A7H9B364), HG535_0E04740 (A0A7H9B413), HG535_0F01980 (A0A7H9B584), HG535_0E04360 (A0A7H9B6C9), HG535_0F00690 (A0A7H9B6H3), HG535_0G02700 (A0A7H9B731), HG535_0G05510 (A0A7H9B7E8), HG535_0H03850 (A0A7H9B8G8)
